MapMan bin: Multi-process regulation > G-protein-dependent signalling > heterotrimeric G-protein complex > non-canonical component alpha (XLG)
Species: Glycine max
Database: MapMan bin assignment (MapMan store resource 533)
Identifier: 27.9.2.2
Parent bin: Multi-process regulation > G-protein-dependent signalling > heterotrimeric G-protein complex

Genes assigned to this bin (13):
LOC112997598, LOC100794860, LOC100818681, glyma.11g123200, LOC100778059, LOC100794534, glyma.02g062300, LOC100803926, LOC100791124, LOC100802942, LOC100817090, glyma.11g123100, LOC100820512
